L-histidine biosynthesis in Niallia circulans

Class: Amino-acid biosynthesis. Proteins placed by automatic annotation (unreviewed entries).

Sub-pathway: L-histidine from 5-phospho-alpha-D-ribose 1-diphosphate
Step 1 of 9: ATP phosphoribosyltransferase (EC 2.4.2.17). Genes: hisG (ABW02_18695, A0A0J1L4M7)
  1-(5-phospho-beta-D-ribosyl)-ATP + diphosphate = 5-phospho-alpha-D-ribose 1-diphosphate + ATP [RHEA:18473]
Step 3 of 9: phosphoribosyl-AMP cyclohydrolase (EC 3.5.4.19); phosphoribosyl-ATP diphosphatase (EC 3.6.1.31). Genes: hisI (ABW02_18725, A0A0J1ID47)
  1-(5-phospho-beta-D-ribosyl)-5'-AMP + H2O = 1-(5-phospho-beta-D-ribosyl)-5-[(5-phospho-beta-D-ribosylamino)methylideneamino]imidazole-4-carboxamide [RHEA:20049]
  1-(5-phospho-beta-D-ribosyl)-ATP + H2O = 1-(5-phospho-beta-D-ribosyl)-5'-AMP + diphosphate + H(+) [RHEA:22828]
Step 4 of 9: 1-(5-phosphoribosyl)-5-[(5-phosphoribosylamino)methylideneamino]imidazole-4-carboxamide isomerase (EC 5.3.1.16). Genes: hisA (ABW02_18715, A0A0J1ID22)
  1-(5-phospho-beta-D-ribosyl)-5-[(5-phospho-beta-D-ribosylamino)methylideneamino]imidazole-4-carboxamide = 5-[(5-phospho-1-deoxy-D-ribulos-1-ylimino)methylamino]-1-(5-phospho-beta-D-ribosyl)imidazole-4-carboxamide [RHEA:15469]
Step 5 of 9: imidazole glycerol-phosphate synthase (EC 4.3.2.10). Genes: hisF (ABW02_18720, A0A0J1L4N3)
  5-[(5-phospho-1-deoxy-D-ribulos-1-ylimino)methylamino]-1-(5-phospho-beta-D-ribosyl)imidazole-4-carboxamide + L-glutamine = D-erythro-1-(imidazol-4-yl)glycerol 3-phosphate + 5-amino-1-(5-phospho-beta-D-ribosyl)imidazole-4-carboxamide + L-glutamate + H(+) [RHEA:24793]
Step 5 of 9: imidazole glycerol-phosphate synthase (EC 4.3.2.10); glutaminase (EC 3.5.1.2). Genes: hisH (ABW02_18710, A0A0J1ID83)
  5-[(5-phospho-1-deoxy-D-ribulos-1-ylimino)methylamino]-1-(5-phospho-beta-D-ribosyl)imidazole-4-carboxamide + L-glutamine = D-erythro-1-(imidazol-4-yl)glycerol 3-phosphate + 5-amino-1-(5-phospho-beta-D-ribosyl)imidazole-4-carboxamide + L-glutamate + H(+) [RHEA:24793]
  L-glutamine + H2O = L-glutamate + NH4(+) [RHEA:15889]
Step 6 of 9: imidazoleglycerol-phosphate dehydratase (EC 4.2.1.19). Genes: hisB (ABW02_18705, A0A0J1ID18)
  D-erythro-1-(imidazol-4-yl)glycerol 3-phosphate = 3-(imidazol-4-yl)-2-oxopropyl phosphate + H2O [RHEA:11040]
Step 7 of 9: histidinol-phosphate transaminase (EC 2.6.1.9). Genes: hisC (ABW02_02630, A0A0J1LFJ6)
  L-histidinol phosphate + 2-oxoglutarate = 3-(imidazol-4-yl)-2-oxopropyl phosphate + L-glutamate [RHEA:23744]
Step 8 of 9: histidinol-phosphatase (EC 3.1.3.15). Genes: ABW02_09875 (A0A0J1IL00), ABW02_04105 (A0A0J1IQ58)
  L-histidinol phosphate + H2O = L-histidinol + phosphate [RHEA:14465]
Step 9 of 9: histidinol dehydrogenase (EC 1.1.1.23). Genes: hisD (ABW02_18700, A0A0J1ID42)
  L-histidinol + 2 NAD(+) + H2O = L-histidine + 2 NADH + 3 H(+) [RHEA:20641]

Not placed at a step:
Other members. Genes: hisZ (ABW02_18690, A0A0J1ID19)
